MapMan bin: RNA biosynthesis > DNA-dependent RNA polymerase (Pol) complexes > Pol I-V shared regulatory components
Species: Eucalyptus grandis
Database: MapMan bin assignment (PLAZA 5.0)
Identifier: 15.1.6
Parent bin: RNA biosynthesis > DNA-dependent RNA polymerase (Pol) complexes
Child terms with annotated genes: RNA biosynthesis > DNA-dependent RNA polymerase (Pol) complexes > Pol I-V shared regulatory components > subunit 3 (1); RNA biosynthesis > DNA-dependent RNA polymerase (Pol) complexes > Pol I-V shared regulatory components > subunit 4 (2); RNA biosynthesis > DNA-dependent RNA polymerase (Pol) complexes > Pol I-V shared regulatory components > subunit 5 (3); RNA biosynthesis > DNA-dependent RNA polymerase (Pol) complexes > Pol I-V shared regulatory components > subunit 6 (1); RNA biosynthesis > DNA-dependent RNA polymerase (Pol) complexes > Pol I-V shared regulatory components > subunit 7 (5); RNA biosynthesis > DNA-dependent RNA polymerase (Pol) complexes > Pol I-V shared regulatory components > subunit 8 (3); RNA biosynthesis > DNA-dependent RNA polymerase (Pol) complexes > Pol I-V shared regulatory components > subunit 9 (2); RNA biosynthesis > DNA-dependent RNA polymerase (Pol) complexes > Pol I-V shared regulatory components > subunit 10 (1); RNA biosynthesis > DNA-dependent RNA polymerase (Pol) complexes > Pol I-V shared regulatory components > subunit 11 (4)

RNA biosynthesis > DNA-dependent RNA polymerase (Pol) complexes > Pol I-V shared regulatory components > subunit 3 (1):
LOC104453152

RNA biosynthesis > DNA-dependent RNA polymerase (Pol) complexes > Pol I-V shared regulatory components > subunit 4 (2):
- LOC104418196 (DNA-directed RNA polymerase II subunit 4)
- LOC104441176 (uncharacterized LOC104441176)

RNA biosynthesis > DNA-dependent RNA polymerase (Pol) complexes > Pol I-V shared regulatory components > subunit 5 (3):
- LOC104425366 (DNA-directed RNA polymerase V subunit 5A)
- LOC104436751 (DNA-directed RNA polymerases II and IV subunit 5A)
- LOC104437304 (DNA-directed RNA polymerases II and IV subunit 5A)

RNA biosynthesis > DNA-dependent RNA polymerase (Pol) complexes > Pol I-V shared regulatory components > subunit 6 (1):
- LOC104456272 (DNA-directed RNA polymerases II, IV and V subunit 6A)

RNA biosynthesis > DNA-dependent RNA polymerase (Pol) complexes > Pol I-V shared regulatory components > subunit 7 (5):
Eucgr.L02850 LOC104414578 LOC104414628 LOC104423845 LOC104431158

RNA biosynthesis > DNA-dependent RNA polymerase (Pol) complexes > Pol I-V shared regulatory components > subunit 8 (3):
Eucgr.A00030, Eucgr.L01795, LOC104445264

RNA biosynthesis > DNA-dependent RNA polymerase (Pol) complexes > Pol I-V shared regulatory components > subunit 9 (2):
Eucgr.H02672, LOC104414271

RNA biosynthesis > DNA-dependent RNA polymerase (Pol) complexes > Pol I-V shared regulatory components > subunit 10 (1):
LOC104439661

RNA biosynthesis > DNA-dependent RNA polymerase (Pol) complexes > Pol I-V shared regulatory components > subunit 11 (4):
Eucgr.G01035, LOC104452947, LOC104454646, LOC104452942
